Bacteriochlorophyll biosynthesis (light-independent) in Meridianimarinicoccus aquatilis

Class: Porphyrin-containing compound metabolism. Proteins placed by automatic annotation (unreviewed entries).

Member: ferredoxin:protochlorophyllide reductase (ATP-dependent) (EC 1.3.7.7). Genes: bchN (E2L05_14180, A0A4R6ANT4), bchB (E2L05_14185, A0A4R6AR80), bchL (E2L05_14195, A0A4R6AVQ1)
  chlorophyllide a + oxidized 2[4Fe-4S]-[ferredoxin] + 2 ADP + 2 phosphate = protochlorophyllide a + reduced 2[4Fe-4S]-[ferredoxin] + 2 ATP + 2 H2O [RHEA:28202]
Member: magnesium-protoporphyrin IX monomethyl ester (oxidative) cyclase (EC 1.14.13.81). Genes: acsF (E2L05_14230, A0A4R6APQ8)
  Mg-protoporphyrin IX 13-monomethyl ester + 3 NADPH + 3 O2 + 2 H(+) = 3,8-divinyl protochlorophyllide a + 3 NADP(+) + 5 H2O [RHEA:33235]
